Nitrotoluene degradation - Thiopseudomonas alkaliphila
KEGG pathway pbb00633
Organism: Thiopseudomonas alkaliphila (Prokaryotes > Bacteria > other Gammaproteobacteria > Thiopseudomonas)
Projected from a reference pathway through KEGG orthologs, so not all of it need apply to this organism.
Class: Metabolism > Xenobiotics biodegradation and metabolism

## Reactions
Trinitrotoluene => 4-Hydroxylamino-2,6-dinitrotoluene. Trinitrotoluene + 2 NADPH + 2 H+ <=> 4-Hydroxylamino-2,6-dinitrotoluene + 2 NADP+ + H2O (R08014, EC 1.-.-.-). Catalysed by nitroreductase / dihydropteridine reductase: AKN87_06100.
Trinitrotoluene => 4-Hydroxylamino-2,6-dinitrotoluene. Trinitrotoluene + 2 NADH + 2 H+ <=> 4-Hydroxylamino-2,6-dinitrotoluene + 2 NAD+ + H2O (R08017, EC 1.-.-.-). Catalysed by nitroreductase / dihydropteridine reductase: AKN87_06100.
Trinitrotoluene => 2-Hydroxylamino-4,6-dinitrotoluene. Trinitrotoluene + 2 NADH + 2 H+ <=> 2-Hydroxylamino-4,6-dinitrotoluene + 2 NAD+ + H2O (R08042, EC 1.-.-.-). Catalysed by nitroreductase / dihydropteridine reductase: AKN87_06100.
